Organism: Pseudonocardia cypriaca. Proteins placed by automatic annotation (unreviewed entries).

Sub-pathway: NH(3) and pyruvate from L-alanine
Step 1 of 1: alanine dehydrogenase (EC 1.4.1.1). Genes: FB388_2748 (A0A543GGY9)
  L-alanine + NAD(+) + H2O = pyruvate + NH4(+) + NADH + H(+) [RHEA:18405]

Pathway: L-alanine degradation via dehydrogenase pathway (amino-acid degradation) in Pseudonocardia cypriaca.
